CDP-diacylglycerol biosynthesis in Cognatundibacterium oligocarboniphilum

Class: Phospholipid metabolism. Proteins placed by automatic annotation (unreviewed entries).

Sub-pathway: CDP-diacylglycerol from sn-glycerol 3-phosphate
Step 3 of 3: phosphatidate cytidylyltransferase (EC 2.7.7.41). Genes: HV832_11040 (A0A850QPQ3)
  a 1,2-diacyl-sn-glycero-3-phosphate + CTP + H(+) = a CDP-1,2-diacyl-sn-glycerol + diphosphate [RHEA:16229]
